L-threonine degradation via oxydo-reductase pathway in Flavobacterium endophyticum

Class: Amino-acid degradation. Proteins placed by automatic annotation (unreviewed entries).

Sub-pathway: glycine from L-threonine
Step 2 of 2: glycine C-acetyltransferase (EC 2.3.1.29). Genes: kbl (CLV94_1230, A0A495MJL8)
  glycine + acetyl-CoA = (2S)-2-amino-3-oxobutanoate + CoA [RHEA:20736]
